# Protein translocation > mitochondrion

Organism: Glycine max
Source: MapMan bin assignment (MapMan store resource 533)

Protein translocation > mitochondrion > outer mitochondrion membrane TOM translocation system (23):
LOC106798696, glyma.16g059100, LOC100783402, LOC100816352, LOC100796059, LOC100499753, LOC100527313, LOC100787123, LOC100817833, LOC100305785, RSDV1-LIKE, LOC100792157, LOC100805586, LOC100775949, LOC102665299, LOC100798528, LOC100800713, LOC100801177, LOC100784213, glyma.18g219400, LOC100819858, LOC100819548, LOC106797833

Protein translocation > mitochondrion > inner mitochondrion membrane TIM translocation system (26):
glyma.02g080100 glyma.06g247300 LOC100499840 LOC100500663 LOC100527715 LOC100775411 LOC100777112 LOC100779163 LOC100779212 LOC100783161 LOC100784560 LOC100786221 LOC100786954 LOC100789034 LOC100789361 LOC100796791 LOC100797160 LOC100801305 LOC100803155 LOC100803835 LOC100804559 LOC100808900 LOC100811003 LOC100813158 LOC100814039
LOC100815534

Protein translocation > mitochondrion > outer mitochondrion membrane SAM insertion system (8):
LOC100811573, LOC100807761, LOC100785408, LOC100804873, LOC100802876, LOC100809392, LOC100786767, LOC100776589

Protein translocation > mitochondrion > inner mitochondrion membrane TIM22 insertion system (15):
- LOC100795602 (mitochondrial import inner membrane translocase subunit TIM22-4)
- LOC100785421 (mitochondrial import inner membrane translocase subunit Tim9)
- LOC100818844 (mitochondrial import inner membrane translocase subunit Tim13)
- LOC100780110 (mitochondrial import inner membrane translocase subunit TIM22-like)
- LOC100790120 (mitochondrial import inner membrane translocase subunit TIM10)
- glyma.15g229800
- LOC100783220 (mitochondrial import inner membrane translocase subunit TIM10)
- LOC100500290 (mitochondrial import inner membrane translocase subunit TIM10)
- LOC100306621 (mitochondrial import inner membrane translocase subunit TIM8)
- LOC100500530 (mitochondrial import inner membrane translocase subunit Tim13)
- LOC100500613 (uncharacterized LOC100500613)
- LOC100791637 (mitochondrial import inner membrane translocase subunit TIM8)
- glyma.05g202400
- LOC100526964 (uncharacterized LOC100526964)
- LOC100305717 (Tim10/DDP zinc finger family protein)

Protein translocation > mitochondrion > inner mitochondrion membrane presequence-dependent insertion system (3):
LOC100787806, LOC100792907, LOC100817052

Protein translocation > mitochondrion > inner mitochondrion membrane Tat translocation system (8):
afr34330.1, LOC100306385, LOC100500409, LOC100791066, LOC100797959, LOC100807037, LOC102660938, LOC102665975

Identifier: 23.2
Parent bin: Protein translocation
Child terms with annotated genes: Protein translocation > mitochondrion > outer mitochondrion membrane TOM translocation system (23); Protein translocation > mitochondrion > inner mitochondrion membrane TIM translocation system (26); Protein translocation > mitochondrion > outer mitochondrion membrane SAM insertion system (8); Protein translocation > mitochondrion > inner mitochondrion membrane TIM22 insertion system (15); Protein translocation > mitochondrion > inner mitochondrion membrane presequence-dependent insertion system (3); Protein translocation > mitochondrion > inner mitochondrion membrane Tat translocation system (8)
